KDO(2)-lipid A biosynthesis in Bradyrhizobium retamae

Class: Glycolipid biosynthesis. Proteins placed by automatic annotation (unreviewed entries).

Other members. Genes: acpP (CQ13_08610, A0A0R3MPB1)
